A KEGG organism pathway
Organism: Geobacillus subterraneus (Prokaryotes > Bacteria > Bacilli > Geobacillus)
Derived from the reference map by orthology, which does not show that the pathway is active here.

## Reactions
* Malonyl-CoA + Acyl-carrier protein => Malonyl-[acyl-carrier protein]. Malonyl-CoA + Acyl-carrier protein <=> CoA + Malonyl-[acyl-carrier protein] (R01626, EC 2.3.1.39). Catalysed by [acyl-carrier-protein] S-malonyltransferase: GS3922_10575.
* Apo-[acyl-carrier protein] => Acyl-carrier protein. CoA + Apo-[acyl-carrier protein] <=> Adenosine 3',5'-bisphosphate + Acyl-carrier protein (R01625, EC 2.7.8.7). Catalysed by holo-[acyl-carrier protein] synthase: GS3922_14580.

## Other genes on the map
* GS3922_10565: acyl carrier protein [K02078]

Name of this pathway: Mycolic acid biosynthesis - Geobacillus subterraneus
KEGG pathway gsr00074
Class: Metabolism > Lipid metabolism

Mycolic acids are alpha-alkyl, beta-hydroxy long-chain fatty acids, which are essential components of the cell walls of mycobacteria and related bacteria such as Nocardia and Rhodococcus. The structures of mycolic acids are composed of a meromycolic chain and an alpha-branch. Functional groups and carbon chain lengths vary depending on the genus, species and strain levels of bacteria. Corynebacteria also synthesize mycolic acids, called corynomycolic acids, which are shorter and less modified than mycobacterial mycolic acids. In mycobacteria, the biosynthetic pathway starts with de novo synthesis and elongation of fatty acids by FAS I and FAS II, respectively. FAS II products undergo further elongation, desaturation and modification to produce meromycolic acids, while carboxylation of very-long-chain acyl-CoA further elongated by FAS I yields carboxyacyl-CoA (alpha-branch). Mycolic beta-ketoester formed by condensation of the activated meromycolic chain and the carboxylated acyl chain, upon reduction, leads to the mature mycolate, TMM (trehalose monomycolate). Mycolyltransferase (Ag85) then catalyzes the transfer of a mycolate from TMM to the cell wall arabinogalactan and to other TMMs to form mAGP and TDM (trehalose dimycolate), respectively.
